Organism: Penicillium rubens Wisconsin 54-1255. Proteins placed by automatic annotation (unreviewed entries).

Sub-pathway: CDP-diacylglycerol from sn-glycerol 3-phosphate
Step 3 of 3: phosphatidate cytidylyltransferase (EC 2.7.7.41). Genes: Pc22g11670 (B6HQM2)
  a 1,2-diacyl-sn-glycero-3-phosphate + CTP + H(+) = a CDP-1,2-diacyl-sn-glycerol + diphosphate [RHEA:16229]

Not placed at a step:
Other members. Genes: Pc16g12620 (B6HAF3)

Pathway: CDP-diacylglycerol biosynthesis (phospholipid metabolism) in Penicillium rubens Wisconsin 54-1255.
